Organism: Aspergillus cristatus. Proteins placed by automatic annotation (unreviewed entries).

Sub-pathway: AMP from adenine
Step 1 of 1: adenine phosphoribosyltransferase (EC 2.4.2.7). Genes: SI65_06155 (A0A1E3BBH3)
  AMP + diphosphate = 5-phospho-alpha-D-ribose 1-diphosphate + adenine [RHEA:16609]

Sub-pathway: AMP from adenosine
Step 1 of 1: adenosine kinase (EC 2.7.1.20). Genes: SI65_03133 (A0A1E3BN19)
  adenosine + ATP = AMP + ADP + H(+) [RHEA:20824]

Pathway: AMP biosynthesis via salvage pathway (purine metabolism) in Aspergillus cristatus.
